EMBL GEMs Xanthomonas translucens pv undulosa Xtu 4699: Folate Metabolism
Organism: Xanthomonas translucens pv undulosa Xtu 4699
11 reactions and 9 genes.
The model file names no subsystems; reactions are grouped by the subsystem or pathway that their identifiers have in BiGG, VMH, KEGG or MetaCyc, so a group may be only a fragment of its pathway.

1. Alkaline phosphatase  Dihydroneopterin, EC 3.1.3.1
   2-Amino-4-hydroxy-6-(erythro-1,2,3-trihydroxypropyl)dihydropteridine triphosphate + 3 H2O -> Dihydroneopterin + 2 H+ + 3 Phosphate  (cytosol)
   Genes: WP_047324740.1

2. Dihydrofolate reductase
   7,8-Dihydrofolate + Nicotinamide adenine dinucleotide phosphate <-> Nicotinamide adenine dinucleotide phosphate - reduced + Folate  (cytosol)
   Genes: WP_047325540.1

3. Glycolaldehyde dehydrogenase, EC 1.2.1.21
   Glycolaldehyde + H2O + Nicotinamide adenine dinucleotide -> Glycolate + 2 H+ + Nicotinamide adenine dinucleotide - reduced  (cytosol)

4. 2-amino-4-hydroxy-6-hydroxymethyldihydropteridine diphosphokinase
   ATP + 2 Amino 4 hydroxy 6 hydroxymethyl 7 8 dihydropteridine -> AMP + H+ + 2 Amino 4 hydroxy 6 hydroxymethyl 7 8 dihydropteridine diphosphate  (cytosol)
   Genes: WP_003470176.1

5. Dihydropteroate synthase, EC 2.5.1.15
   4-Aminobenzoate + 2 Amino 4 hydroxy 6 hydroxymethyl 7 8 dihydropteridine diphosphate -> Dihydropteroate + Diphosphate  (cytosol)
   Genes: WP_003470176.1 or WP_047324990.1

6. Methylenetetrahydrofolate dehydrogenase (NADP), EC 1.5.1.5
   5,10-Methylenetetrahydrofolate + Nicotinamide adenine dinucleotide phosphate <-> 5,10-Methenyltetrahydrofolate + Nicotinamide adenine dinucleotide phosphate - reduced  (cytosol)
   Genes: WP_003472502.1

7. Methenyltetrahydrofolate cyclohydrolase, EC 3.5.4.9
   H2O + 5,10-Methenyltetrahydrofolate <-> 10-Formyltetrahydrofolate + H+  (cytosol)
   Genes: WP_003472502.1

8. Formyltetrahydrofolate deformylase, EC 3.5.1.10
   10-Formyltetrahydrofolate + H2O -> Formate + H+ + 5,6,7,8-Tetrahydrofolate  (cytosol)
   Genes: WP_003469272.1

9. Tetrahydrofolate aminomethyltransferase, EC 2.1.2.10
   H2O + 5,10-Methenyltetrahydrofolate -> 5-Formyltetrahydrofolate + H+  (cytosol)
   Genes: WP_047325300.1

10. Aminomethyltransferase, EC 2.1.2.10
   5-Formyltetrahydrofolate + H+ -> H2O + 5,10-Methenyltetrahydrofolate  (cytosol)
   Genes: WP_047325234.1

11. 5 10 methylenetetrahydrofolatereductase  NADPH, EC 1.5.1.20
   2 H+ + 5,10-Methylenetetrahydrofolate + Nicotinamide adenine dinucleotide phosphate - reduced -> 5-Methyltetrahydrofolate + Nicotinamide adenine dinucleotide phosphate  (cytosol)
   Genes: WP_003465495.1